Nutrient uptake > phosphorus assimilation > phosphate uptake > phosphate transporter (PHO1)
Coffea canephora, MapMan bin assignment (PLAZA 5.0)

Identifier: 25.3.2.2
Parent bin: Nutrient uptake > phosphorus assimilation > phosphate uptake

Genes assigned to this bin (6):
- Cc00_g16640
- Cc03_g05810
- Cc07_g03610
- Cc11_g04050
- Cc11_g10900
- Cc11_g10910
